Organism: Triticum dicoccoides
Source: MapMan bin assignment (PLAZA 5.0)

Genes assigned to this bin (4):
LOC119337620, LOC119329553, LOC119356892, LOC119366138

MapMan bin: RNA biosynthesis > DNA-dependent RNA polymerase (Pol) complexes > Pol V catalytic components > subunit 2
Identifier: 15.1.5.2
Parent bin: RNA biosynthesis > DNA-dependent RNA polymerase (Pol) complexes > Pol V catalytic components
